Organism: Vanilla planifolia
Source: MapMan bin assignment (PLAZA 5.0)

Genes assigned to this bin (2):
- HPP92_015100
- HPP92_021112

MapMan bin: Protein translocation > mitochondrion > inner mitochondrion membrane presequence-dependent insertion system > membrane insertase (Oxa1)
Identifier: 23.2.5.1
Parent bin: Protein translocation > mitochondrion > inner mitochondrion membrane presequence-dependent insertion system
